# Nicotinate and nicotinamide metabolism - Novacetimonas hansenii
KEGG pathway kha00760
Organism: Novacetimonas hansenii (Prokaryotes > Bacteria > Alphaproteobacteria > Novacetimonas)
Genes are placed on KEGG's reference pathway by orthology. The organism may not use every step.
Class: Metabolism > Metabolism of cofactors and vitamins

NAD biosynthesis, aspartate => quinolinate => NAD (module M00115, complete in this genome)
(1) L-Aspartate => Iminoaspartate. L-Aspartate + Oxygen <=> Iminoaspartate + Hydrogen peroxide (R00481, EC 1.4.3.16). Catalysed by L-aspartate oxidase: IFJ82_13105. Alternatively: L-Aspartate + NAD+ <=> Iminoaspartate + NADH + H+ (R07410, EC 1.4.1.21). Catalysed by aspartate dehydrogenase: IFJ82_10770. Alternatively: L-Aspartate + NADP+ <=> Iminoaspartate + NADPH + H+ (R07407, EC 1.4.1.21). Catalysed by aspartate dehydrogenase: IFJ82_10770.
(2) Iminoaspartate => Quinolinate. Quinolinate + 2 H2O + Orthophosphate <=> Iminoaspartate + Glycerone phosphate (R04292, EC 2.5.1.72). Catalysed by quinolinate synthase: nadA (IFJ82_13110).
(3) Quinolinate => Nicotinate D-ribonucleotide. Nicotinate D-ribonucleotide + Diphosphate + CO2 <=> Quinolinate + 5-Phospho-alpha-D-ribose 1-diphosphate (R03348, EC 2.4.2.19). Catalysed by nicotinate-nucleotide pyrophosphorylase (carboxylating): IFJ82_13100.
(4) Nicotinate D-ribonucleotide <=> Deamino-NAD+. ATP + Nicotinate D-ribonucleotide <=> Diphosphate + Deamino-NAD+ (R03005, EC 2.7.7.18). Catalysed by nicotinate-nucleotide adenylyltransferase: IFJ82_14700.
(5) Deamino-NAD+ => NAD+. ATP + Deamino-NAD+ + L-Glutamine + H2O <=> AMP + Diphosphate + NAD+ + L-Glutamate (R00257, EC 6.3.5.1). Catalysed by NAD+ synthase (glutamine-hydrolysing): IFJ82_14845.

Nicotinate degradation, nicotinate => fumarate (module M00622, partly present)
(1) Nicotinate => 6-Hydroxynicotinate. Reaction R09473. No gene is listed for this step.
(2) 6-Hydroxynicotinate => 2,5-Dihydroxypyridine. 6-Hydroxynicotinate + NADH + Oxygen + H+ <=> 2,5-Dihydroxypyridine + NAD+ + CO2 + H2O (R08764, EC 1.14.13.114). Catalysed by 6-hydroxynicotinate 3-monooxygenase: IFJ82_11100.
(3) 2,5-Dihydroxypyridine => N-Formylmaleamic acid. 2,5-Dihydroxypyridine + Oxygen <=> N-Formylmaleamic acid (R09125, EC 1.13.11.9). Catalysed by 2,5-dihydroxypyridine 5,6-dioxygenase: IFJ82_11095.
(4) N-Formylmaleamic acid => Maleamate. N-Formylmaleamic acid + H2O <=> Maleamate + Formate (R09126, EC 3.5.1.106). Catalysed by N-formylmaleamate deformylase: IFJ82_11080.
(5) Maleamate => Maleic acid. Maleic acid + Ammonia <=> Maleamate + H2O (R03540, EC 3.5.1.107). Catalysed by maleamate amidohydrolase: IFJ82_11090.
(6) Maleic acid <=> Fumarate (R01087, EC 5.2.1.1). Catalysed by maleate isomerase: IFJ82_11085.

Further reactions
Succinate semialdehyde => Succinate. Succinate semialdehyde + NAD+ + H2O <=> Succinate + NADH + H+ (R00713, EC 1.2.1.16). Catalysed by succinate-semialdehyde dehydrogenase / glutarate-semialdehyde dehydrogenase: IFJ82_00050, IFJ82_08880, IFJ82_08885, IFJ82_11120, IFJ82_14990.
Succinate semialdehyde => Succinate. Succinate semialdehyde + NADP+ + H2O <=> Succinate + NADPH + H+ (R00714, EC 1.2.1.16, 1.2.1.79). Catalysed by succinate-semialdehyde dehydrogenase / glutarate-semialdehyde dehydrogenase: IFJ82_00050, IFJ82_08880, IFJ82_08885, IFJ82_11120, IFJ82_14990.
Nicotinate D-ribonucleotide <=> Nicotinate. Nicotinate D-ribonucleotide + Diphosphate + ADP + Orthophosphate <=> Nicotinate + 5-Phospho-alpha-D-ribose 1-diphosphate + ATP + H2O + H+ (R01724, EC 6.3.4.21). Catalysed by nicotinate phosphoribosyltransferase: IFJ82_12790.
Deamino-NAD+ => Nicotinate D-ribonucleotide. Deamino-NAD+ + H2O <=> AMP + Nicotinate D-ribonucleotide (R03004, EC 3.6.1.9). Catalysed by nucleoside triphosphate diphosphatase: mazG (IFJ82_12995).
Nicotinamide => Nicotinate. Nicotinamide + H2O <=> Nicotinate + Ammonia (R01268, EC 3.5.1.19). Catalysed by nicotinamidase/pyrazinamidase: IFJ82_06400.
NAD+ => Nicotinamide D-ribonucleotide. NAD+ + H2O <=> AMP + Nicotinamide D-ribonucleotide (R00103, EC 3.6.1.9). Catalysed by nucleoside triphosphate diphosphatase: mazG.
Nicotinamide D-ribonucleotide <=> NAD+. ATP + Nicotinamide D-ribonucleotide <=> Diphosphate + NAD+ (R00137, EC 2.7.7.18). Catalysed by nicotinate-nucleotide adenylyltransferase: IFJ82_14700.
NAD+ => NADP+. ATP + NAD+ <=> ADP + NADP+ (R00104, EC 2.7.1.23). Catalysed by NAD+ kinase: IFJ82_01545.
NAD+ => Nicotinamide. NAD+ + Histone N6-acetyl-L-lysine + H2O <=> Nicotinamide + Histone-L-lysine + O-Acetyl-ADP-ribose + H+ (R10633, EC 2.3.1.286). Catalysed by NAD-dependent protein deacetylase/lipoamidase: IFJ82_12160.
NAD+ => Nicotinamide. NAD+ + Protein N6-acetyl-L-lysine + H2O <=> Nicotinamide + Protein lysine + O-Acetyl-ADP-ribose + H+ (R10634, EC 2.3.1.286). Catalysed by NAD-dependent protein deacetylase/lipoamidase: IFJ82_12160.
Nicotinamide D-ribonucleotide => Nicotinate D-ribonucleotide. Nicotinamide D-ribonucleotide + H2O <=> Nicotinate D-ribonucleotide + Ammonia (R02322, EC 3.5.1.42). Catalysed by nicotinamide-nucleotide amidase: IFJ82_07615.

Modules complete in this genome
NAD biosynthesis, aspartate => quinolinate => NAD (M00115)
